Proteasome - Pimephales promelas (fathead minnow)
KEGG pathway pprm03050
Organism: Pimephales promelas (fathead minnow) (Eukaryotes > Animals > Fishes > Cypriniformes)
Derived from the reference map by orthology, which does not show that the pathway is active here.
Class: Genetic Information Processing > Folding, sorting and degradation

## Genes
* psma1 (120478409): proteasome subunit alpha type-1 [K02725; EC 3.4.25.1]
* psma2a (120462156): proteasome subunit alpha type-2 [K02726; EC 3.4.25.1]
* psma2b (120485183): proteasome_alpha_type_2 domain-containing protein [K02726; EC 3.4.25.1]
* psma3 (120480402): proteasome subunit alpha type-3 [K02727; EC 3.4.25.1]
* psma4 (120477862): proteasome subunit alpha type-4 [K02728; EC 3.4.25.1]
* psma5 (120480301): proteasome subunit alpha type-5 [K02729; EC 3.4.25.1]
* psma6a (120480058): proteasome subunit alpha type-6a [K02730; EC 3.4.25.1]
* psma6l (120488455): proteasome 20S subunit alpha 6, like [K02730; EC 3.4.25.1]
* psma6b (120494268): proteasome subunit alpha type-6 [K02730; EC 3.4.25.1]
* psma8 (120478284): proteasome subunit alpha-type 8 [K02731; EC 3.4.25.1]
* psmb1 (120492410): proteasome subunit beta type-1 [K02732; EC 3.4.25.1]
* psmb2 (120492886): proteasome subunit beta type-2 [K02734; EC 3.4.25.1]
* psmb3 (120467013): proteasome subunit beta type-3 [K02735; EC 3.4.25.1]
* 120485056: proteasome subunit beta type-4-like [K02736; EC 3.4.25.1]
* psmb4 (120485464): proteasome subunit beta type-4-like [K02736; EC 3.4.25.1]
* psmb5 (120465133): proteasome subunit beta type-5 [K02737; EC 3.4.25.1]
* psmb6 (120463316): proteasome subunit beta type-6 [K02738; EC 3.4.25.1]
* psmb12 (120483324): proteasome 20S subunit beta 12 [K02738; EC 3.4.25.1]
* psmb10 (120465359): proteasome subunit beta type-10 [K02739; EC 3.4.25.1]
* psmb7 (120491458): proteasome subunit beta type-7 [K02739; EC 3.4.25.1]
* psmb9a (120483605): proteasome subunit beta type-9 [K02741; EC 3.4.25.1]
* psmd2 (120470824): 26S proteasome regulatory subunit N1 [K03028]
* psmd4a (120483360): 26S proteasome regulatory subunit N10 [K03029]
* psmd4b (120495042): 26S proteasome regulatory subunit N10 [K03029]
* psmd14 (120468953): 26S proteasome non-ATPase regulatory subunit 14 isoform X1 [K03030]
* psmd8 (120459987): 26S proteasome regulatory subunit N12 [K03031]
* psmd1 (120491880): 26S proteasome regulatory subunit N2 [K03032]
* psmd3 (120464717): 26S proteasome regulatory subunit N3 [K03033]
* 120464733: 26S proteasome regulatory subunit N3 [K03033]
* psmd12 (120466947): 26S proteasome regulatory subunit N5 [K03035]
* psmd11b (120474550): 26S proteasome regulatory subunit N6 [K03036]
* psmd11a (120490079): 26S proteasome regulatory subunit N6 [K03036]
* psmd6 (120480364): 26S proteasome regulatory subunit N7 [K03037]
* psmd7 (120492693): 26S proteasome regulatory subunit N8 [K03038]
* psmd13 (120468223): 26S proteasome regulatory subunit N9 [K03039]
* psmc2 (120476863): 26S proteasome regulatory subunit T1 [K03061]
* psmc1a (120485972): 26S proteasome regulatory subunit T2 [K03062]
* psmc1b (120494171): 26S proteasome regulatory subunit T2 [K03062]
* psmc4 (120462204): 26S proteasome regulatory subunit T3 [K03063]
* psmc6 (120493976): 26S proteasome regulatory subunit T4 [K03064]
* psmc3 (120492665): 26S proteasome regulatory subunit T5 [K03065]
* psmc5 (120467261): 26S proteasome regulatory subunit T6 [K03066]
* ifng1 (120476548): interferon gamma 1 isoform X1 [K04687]
* adrm1 (120463557): 26S proteasome regulatory subunit N13 [K06691]
* psmd9 (120477403): 26S proteasome regulatory subunit N4 [K06693]
* psme1 (120475894): proteasome activator subunit 1 (PA28 alpha) [K06696]
* psme2 (120492936): proteasome activator subunit 2 (PA28 beta) [K06697]
* psme3 (120474536): proteasome activator subunit 3 (PA28 gamma) [K06698]
* psme4a (120464006): proteasome activator subunit 4 [K06699]
* psme4b (120471507): proteasome activator subunit 4 [K06699]
* psmf1 (120493869): proteasome inhibitor subunit 1 (PI31) [K06700]
* sem1 (120485457): 26S proteasome complex subunit SEM1 [K10881]
* psmb11b (120462634): 20S proteasome subunit beta 11 [K11598; EC 3.4.25.1]
* psmb11a (120464948): 20S proteasome subunit beta 11 [K11598; EC 3.4.25.1]
* pomp (120494597): proteasome maturation protein [K11599]
